Chorismate biosynthesis in Chondrus crispus

Class: Metabolic intermediate biosynthesis. Proteins placed by automatic annotation (unreviewed entries).

Sub-pathway: chorismate from D-erythrose 4-phosphate and phosphoenolpyruvate
Step 1 of 7: 3-deoxy-7-phosphoheptulonate synthase (EC 2.5.1.54). Genes: CHC_T00009474001 (R7Q438), CHC_T00009382001 (R7QDT8), CHC_T00006973001 (R7QQS8)
  D-erythrose 4-phosphate + phosphoenolpyruvate + H2O = 7-phospho-2-dehydro-3-deoxy-D-arabino-heptonate + phosphate [RHEA:14717]
Step 6 of 7: 3-phosphoshikimate 1-carboxyvinyltransferase (EC 2.5.1.19). Genes: CHC_T00009255001 (R7QRX5)
  3-phosphoshikimate + phosphoenolpyruvate = 5-O-(1-carboxyvinyl)-3-phosphoshikimate + phosphate [RHEA:21256]
Step 7 of 7: chorismate synthase (EC 4.2.3.5). Genes: CHC_T00008653001 (S0F3T9)
  5-O-(1-carboxyvinyl)-3-phosphoshikimate = chorismate + phosphate [RHEA:21020]

Not placed at a step:
Other members. Genes: CHC_T00007254001 (R7QS49)
